Pseudomonas chlororaphis subsp. aureofaciens W9-1

Carbohydrate-active enzymes of this genome, by CAZy family (locus or protein name [GenBank protein]).
Taxonomy ID: 587851
Lineage: cellular organisms; Bacteria; Pseudomonadati; Pseudomonadota; Gammaproteobacteria; Pseudomonadales; Pseudomonadaceae; Pseudomonas; Pseudomonas chlororaphis group; Pseudomonas chlororaphis
Glycoside Hydrolases (GH) in 32 proteins; GlycosylTransferases (GT) in 49 proteins; Polysaccharide Lyases (PL) in 2 proteins; Carbohydrate Esterases (CE) in 4 proteins; Auxiliary Activitys (AA) in 3 proteins; Carbohydrate-Binding Modules (CBM) in 11 proteins

GH3 (2): ACCM60_06825 (BglX) [XEX92007.1]; ACCM60_09915 (NagZ) [XEX93828.1]
GH13 (4): ACCM60_17545 (TreS) [XEX88016.1]; ACCM60_25715 (TreC) [XEX89542.1]; ACCM60_17505 [XEX88008.1]; ACCM60_17550 [XEX88017.1]
GH17 (1): ACCM60_08625 [XEX92354.1]
GH17+GT2 (1): ACCM60_05705 [XEX91800.1]
GH18 (1): ACCM60_15205 [XEX93595.1]
GH18+CBM12 (1): ACCM60_10320 [XEX92665.1]
GH19 (1): ACCM60_06125 [XEX91879.1]
GH23 (3): ACCM60_09850 [XEX92586.1]; ACCM60_22800 [XEX88998.1]; ACCM60_05270 (MltF) [XEX91714.1]
GH23+CBM50+CBM50 (1): ACCM60_13425 [XEX93257.1]
GH39 (1): ACCM60_27485 [XEX89873.1]
GH50 (1): ACCM60_06390 [XEX91927.1]
GH68 (1): ACCM60_26035 [XEX89603.1]
GH73 (1): ACCM60_08110 (FlgJ) [XEX92253.1]
GH77 (1): ACCM60_17500 (MalQ) [XEX88007.1]
GH102 (1): ACCM60_29800 [XEX90310.1]
GH103 (2): ACCM60_28230 (MltB) [XEX90014.1]; ACCM60_28195 [XEX90007.1]
GH186 (2): ACCM60_02065 [XEX91116.1]; ACCM60_05465 [XEX91752.1]
GHnc (3): ACCM60_19835 [XEX88448.1]; ACCM60_16860 [XEX93872.1]; ACCM60_18565 [XEX88205.1]
GT2 (11): ACCM60_02070 (MdoH) [XEX91117.1]; ACCM60_16670 (ArnC) [XEX87848.1]; ACCM60_25580 [XEX89515.1]; ACCM60_06495 [XEX91946.1]; ACCM60_00915 (PgaC) [XEX90899.1]; ACCM60_16910 [XEX87892.1]; ACCM60_06440 [XEX91935.1]; ACCM60_27465 [XEX93941.1]; ACCM60_02375 [XEX91174.1]; ACCM60_16915 [XEX87893.1]; ACCM60_05055 (Alg8) [XEX91671.1]
GT2+GT2 (2): ACCM60_08165 [XEX92263.1]; ACCM60_08125 [XEX92256.1]
GT4 (14): ACCM60_27495 [XEX89875.1]; ACCM60_27480 [XEX89872.1]; ACCM60_04655 [XEX91593.1]; ACCM60_06435 [XEX91934.1]; ACCM60_02555 [XEX91208.1]; ACCM60_27490 [XEX89874.1]; ACCM60_16900 [XEX87890.1]; ACCM60_31815 [XEX90691.1]; ACCM60_02580 [XEX91213.1]; ACCM60_24975 [XEX89401.1]; ACCM60_02525 [XEX91202.1]; ACCM60_31785 [XEX90685.1]; ACCM60_31790 [XEX90686.1]; ACCM60_31810 [XEX90690.1]
GT5 (1): ACCM60_17490 (GlgA) [XEX88005.1]
GT9 (2): ACCM60_02520 (WaaC) [XEX91201.1]; ACCM60_02515 (WaaF) [XEX91200.1]
GT19 (1): ACCM60_05820 (LpxB) [XEX91821.1]
GT28 (1): ACCM60_26275 (MurG) [XEX89649.1]
GT30 (1): ACCM60_02640 (WaaA) [XEX91224.1]
GT35 (1): ACCM60_01945 [XEX91095.1]
GT51 (4): ACCM60_27270 (MrcB) [XEX89832.1]; ACCM60_03340 (PbpC) [XEX93791.1]; ACCM60_02225 [XEX93781.1]; ACCM60_30115 (MtgA) [XEX90372.1]
GT73 (1): ACCM60_29225 [XEX90200.1]
GT83 (1): ACCM60_16685 (ArnT) [XEX87850.1]
GT104 (1): ACCM60_22685 (EarP) [XEX88979.1]
GT119 (2): ACCM60_26280 (FtsW) [XEX89650.1]; ACCM60_28235 (RodA) [XEX93945.1]
GT121 (2): ACCM60_16905 [XEX87891.1]; ACCM60_02590 [XEX91215.1]
GTnc (3): ACCM60_02570 [XEX91211.1]; ACCM60_15075 [XEX93569.1]; ACCM60_06505 [XEX91948.1]
PL5 (1): ACCM60_05025 [XEX91665.1]
PL7 (1): ACCM60_29740 [XEX90298.1]
CE4 (1): ACCM60_23235 (PuuE) [XEX89080.1]
CE4+GH153 (1): ACCM60_00910 (PgaB) [XEX90898.1]
CE9 (1): ACCM60_05300 (NagA) [XEX91720.1]
CE11 (1): ACCM60_26245 (LpxC) [XEX89643.1]
AA10 (2): ACCM60_15200 [XEX93594.1]; ACCM60_10315 [XEX92664.1]
AA10+CBM73 (1): ACCM60_26785 (GbpA) [XEX89744.1]
CBM48+GH13 (3): ACCM60_17540 (GlgB) [XEX88015.1]; ACCM60_17515 (GlgX) [XEX88010.1]; ACCM60_17495 (TreZ) [XEX88006.1]
CBM50 (5): ACCM60_00110 [XEX90747.1]; ACCM60_12785 [XEX93138.1]; ACCM60_02775 [XEX93786.1]; ACCM60_05905 [XEX91836.1]; ACCM60_01505 (LysM) [XEX91011.1]